Terpenoid backbone biosynthesis in Paeniclostridium sordellii AM370
Subsystem of AGORA2 Paeniclostridium sordellii AM370, a genome-scale metabolic model of Paeniclostridium sordellii AM370, version 2.01. It holds 14 reactions and 10 genes.
Reactions are grouped by the subsystem they have in other AGORA2 strains.

- Glyceraldehyde 3-phosphate + H+ + Pyruvate → CO2 + 1-deoxy-D-xylulose 5-phosphate in the cytoplasm. 1-deoxy-D-xylulose 5-phosphate synthase (EC 4.1.3.37), encoded by Paeniclostridium_sordellii_AM370__.RAST.CDS.2844 or Paeniclostridium_sordellii_AM370__.RAST.CDS.2257. MetaNetX MNXR55306.
- 1-deoxy-D-xylulose 5-phosphate + H+ + NADPH ⇌ 2-C-methyl-D-erythritol 4-phosphate + NADP+ in the cytoplasm. 1-deoxy-D-xylulose reductoisomerase, reversible (EC 1.1.1.267), encoded by Paeniclostridium_sordellii_AM370__.RAST.CDS.2526. MetaNetX MNXR1818.
- 2-C-methyl-D-erythritol 4-phosphate + CTP + H+ → 4-(cytidine 5-diphospho)-2-C-methyl-D-erythritol + Diphosphate in the cytoplasm. 2-C-methyl-D-erythritol 4-phosphate cytidylyltransferase (EC 2.7.7.60), encoded by Paeniclostridium_sordellii_AM370__.RAST.CDS.32. MetaNetX MNXR69431.
- 4-(cytidine 5-diphospho)-2-C-methyl-D-erythritol + ATP → 2-phospho-4-(cytidine 5-diphospho)-2-C-methyl-D-erythritol + ADP + H+ in the cytoplasm. 4-(cytidine 5-diphospho)-2-C-methyl-D-erythritol kinase (EC 2.7.1.148), encoded by Paeniclostridium_sordellii_AM370__.RAST.CDS.3334. MetaNetX MNXR1102.
- 2-phospho-4-(cytidine 5-diphospho)-2-C-methyl-D-erythritol → 2-C-methyl-D-erythritol 2,4-cyclodiphosphate + CMP in the cytoplasm. 2-C-methyl-D-erythritol 2,4-cyclodiphosphate synthase (EC 4.6.1.12), encoded by Paeniclostridium_sordellii_AM370__.RAST.CDS.33. MetaNetX MNXR3474.
- 2-C-methyl-D-erythritol 2,4-cyclodiphosphate + NADH → 1-hydroxy-2-methyl-2-(E)-butenyl 4-diphosphate + H2O + NAD+ in the cytoplasm. 2C-methyl-D-erythritol 2,4 cyclodiphosphate dehydratase (EC 1.17.7.1), encoded by Paeniclostridium_sordellii_AM370__.RAST.CDS.2524. MetaNetX MNXR55700.
- 1-hydroxy-2-methyl-2-(E)-butenyl 4-diphosphate + H+ + NADH → Dimethylallyl diphosphate + H2O + NAD+ in the cytoplasm. 1-hydroxy-2-methyl-2-(E)-butenyl 4-diphosphate reductase (dmpp) (EC 1.17.1.2), encoded by Paeniclostridium_sordellii_AM370__.RAST.CDS.1835. MetaNetX MNXR68731.
- 1-hydroxy-2-methyl-2-(E)-butenyl 4-diphosphate + H+ + NADPH ⇌ Dimethylallyl diphosphate + H2O + NADP+ in the cytoplasm. 4-hydroxy-3-methylbut-2-enyl diphosphate reductase (NADP), reversible (EC 1.17.1.2), encoded by Paeniclostridium_sordellii_AM370__.RAST.CDS.1835. MetaNetX MNXR71767.
- 1-hydroxy-2-methyl-2-(E)-butenyl 4-diphosphate + H+ + NADH → H2O + Isopentenyl diphosphate + NAD+ in the cytoplasm. 1-hydroxy-2-methyl-2-(E)-butenyl 4-diphosphate reductase (ipdp) (EC 1.17.1.2), encoded by Paeniclostridium_sordellii_AM370__.RAST.CDS.1835. MetaNetX MNXR55660.
- 2-trans,6-trans,10-trans-geranylgeranyl diphosphate(3-) + Isopentenyl diphosphate → all-trans-Pentaprenyl diphosphate + Diphosphate in the cytoplasm. geranylgeranyltranstransferase (EC 2.5.1.81), encoded by Paeniclostridium_sordellii_AM370__.RAST.CDS.247 or Paeniclostridium_sordellii_AM370__.RAST.CDS.323. MetaNetX MNXR71442.
- Isopentenyl diphosphate + all-trans-Pentaprenyl diphosphate → all-trans-Hexaprenyl diphosphate + Diphosphate in the cytoplasm. trans-pentaprenyltranstransferase (EC 2.5.1.90), encoded by Paeniclostridium_sordellii_AM370__.RAST.CDS.247 or Paeniclostridium_sordellii_AM370__.RAST.CDS.323. MetaNetX MNXR74519.
- all-trans-Hexaprenyl diphosphate + Isopentenyl diphosphate → all-trans-Heptaprenyl diphosphate + Diphosphate in the cytoplasm. trans-hexaprenyltranstransferase (EC 2.5.1.30), encoded by unknown gene and (Paeniclostridium_sordellii_AM370__.RAST.CDS.247 or Paeniclostridium_sordellii_AM370__.RAST.CDS.323). MetaNetX MNXR69238.
- all-trans-Heptaprenyl diphosphate + Isopentenyl diphosphate → all-trans-Octaprenyl diphosphate + Diphosphate in the cytoplasm. all-trans-Heptaprenyltransferase (EC 2.5.1.90), no gene assigned. MetaNetX MNXR74518.
- 1-hydroxy-2-methyl-2-(E)-butenyl 4-diphosphate + H+ + NADPH → H2O + Isopentenyl diphosphate + NADP+ in the cytoplasm. isopentenyl-diphosphateNAD(P)+ oxidoreductase (EC 1.17.1.2), encoded by Paeniclostridium_sordellii_AM370__.RAST.CDS.1835. MetaNetX MNXR57060.

Genes: Paeniclostridium_sordellii_AM370__.RAST.CDS.3334, Paeniclostridium_sordellii_AM370__.RAST.CDS.1835, Paeniclostridium_sordellii_AM370__.RAST.CDS.2526, Paeniclostridium_sordellii_AM370__.RAST.CDS.2844, Paeniclostridium_sordellii_AM370__.RAST.CDS.2257, Paeniclostridium_sordellii_AM370__.RAST.CDS.247, Paeniclostridium_sordellii_AM370__.RAST.CDS.323, Paeniclostridium_sordellii_AM370__.RAST.CDS.2524, Paeniclostridium_sordellii_AM370__.RAST.CDS.33, Paeniclostridium_sordellii_AM370__.RAST.CDS.32